# Carbohydrate metabolism > starch metabolism > degradation > dephosphorylation

Organism: Ananas comosus
Source: MapMan bin assignment (PLAZA 5.0)

Carbohydrate metabolism > starch metabolism > degradation > dephosphorylation > phosphoglucan phosphatase (SEX4) (1):
Aco011771

Carbohydrate metabolism > starch metabolism > degradation > dephosphorylation > phosphoglucan phosphatase (LSF2) (1):
LOC109727933

Carbohydrate metabolism > starch metabolism > degradation > dephosphorylation > alpha-amylase-binding scaffold protein (LSF1) (1):
LOC109718394

Identifier: 3.2.3.2
Parent bin: Carbohydrate metabolism > starch metabolism > degradation
Child terms with annotated genes: Carbohydrate metabolism > starch metabolism > degradation > dephosphorylation > phosphoglucan phosphatase (SEX4) (1); Carbohydrate metabolism > starch metabolism > degradation > dephosphorylation > phosphoglucan phosphatase (LSF2) (1); Carbohydrate metabolism > starch metabolism > degradation > dephosphorylation > alpha-amylase-binding scaffold protein (LSF1) (1)
